# Cellular respiration > oxidative phosphorylation > NADH dehydrogenase complex > non-core modules > beta subcomplex > component NDUFB3

Organism: Aquilegia oxysepala
Source: MapMan bin assignment (PLAZA 5.0)

Genes assigned to this bin (1):
- Aqoxy5G01841

Identifier: 2.4.1.4.2.3
Parent bin: Cellular respiration > oxidative phosphorylation > NADH dehydrogenase complex > non-core modules > beta subcomplex
